Pyridoxine 5'-phosphate biosynthesis in Phreatobacter oligotrophus

Class: Cofactor biosynthesis. Proteins placed by automatic annotation (unreviewed entries).

Sub-pathway: pyridoxine 5'-phosphate from D-erythrose 4-phosphate
Step 4 of 5: 4-hydroxythreonine-4-phosphate dehydrogenase (EC 1.1.1.262). Genes: pdxA (C8P69_101421, A0A2T4ZID4)
  4-(phosphooxy)-L-threonine + NAD(+) = 3-amino-2-oxopropyl phosphate + CO2 + NADH [RHEA:32275]
Step 5 of 5: pyridoxine 5'-phosphate synthase (EC 2.6.99.2). Genes: pdxJ (C8P69_102323, A0A2T4ZG99)
  3-amino-2-oxopropyl phosphate + 1-deoxy-D-xylulose 5-phosphate = pyridoxine 5'-phosphate + phosphate + 2 H2O + H(+) [RHEA:15265]
